(R)-pantothenate biosynthesis in Granulibacter bethesdensis CGDNIH1

Class: Cofactor biosynthesis. Proteins placed by automatic annotation (unreviewed entries).

Sub-pathway: (R)-pantoate from 3-methyl-2-oxobutanoate
Step 2 of 2: 2-dehydropantoate 2-reductase (EC 1.1.1.169). Genes: GbCGDNIH1_0789 (Q0BU15)
  (R)-pantoate + NADP(+) = 2-dehydropantoate + NADPH + H(+) [RHEA:16233]
